L-homocysteine biosynthesis in Acetobacter pomorum

Class: Amino-acid biosynthesis. Proteins placed by automatic annotation (unreviewed entries).

Sub-pathway: L-homocysteine from S-adenosyl-L-homocysteine
Step 1 of 1: adenosylhomocysteinase (EC 3.13.2.1). Genes: ahcY (CSR02_07250, A0A2G4RD13)
  S-adenosyl-L-homocysteine + H2O = L-homocysteine + adenosine [RHEA:21708]
